Retinol metabolism in Pseudogulbenkiania sp. (strain NH8B)
Subsystem of Path2Models BMID000000141975, a genome-scale metabolic model of Pseudogulbenkiania sp. (strain NH8B). It holds 2 reactions and 1 gene.
The model assigns no subsystems; reactions are grouped by the KEGG pathway of their KEGG reaction, so a group may be only a fragment of its pathway. Arrows are two-way because the pipeline did not curate directions.

reaction | equation | compartment | EC | gene rule | PMID
MNXR4592_i: retinol:NAD+ oxidoreductase | H(+) + NADH(2-) + retinal ⇌ all-trans-retinol + NAD(+) | intracellular | 1.1.1.1, 1.1.1.105 | NH8B_1367 | -
MNXR4593_i: retinol: NADP+ oxidoreductase | H(+) + retinal + NADPH ⇌ all-trans-retinol + NADP(+) | intracellular | 1.1.1.-, 1.1.1.105, 1.1.1.300 | NH8B_1367 | -